DNA replication in Boudabousia liubingyangii

Class: Genetic information processing. Proteins placed by automatic annotation (unreviewed entries).

Member: ribonucleoside-diphosphate reductase (EC 1.17.4.1). Genes: BSR29_07400 (A0A1Q5PK88), BSR29_00300 (A0A1Q5PPV8)
  a 2'-deoxyribonucleoside 5'-diphosphate + [thioredoxin]-disulfide + H2O = a ribonucleoside 5'-diphosphate + [thioredoxin]-dithiol [RHEA:23252]
